MapMan bin: RNA biosynthesis > transcriptional regulation > AP2/ERF  transcription factor superfamily > transcription factor (AP2)
Species: Amborella trichopoda
Database: MapMan bin assignment (PLAZA 5.0)
Identifier: 15.5.7.3
Parent bin: RNA biosynthesis > transcriptional regulation > AP2/ERF  transcription factor superfamily

Genes assigned to this bin (11):
- ATR0762G019
- ATR0605G302
- ATR0730G120
- ATR0188G014
- ATR0580G096
- ATR0580G389
- ATR0307G111
- ATR0598G064
- ATR1001G010
- ATR0739G123
- ATR0743G041
